FAD biosynthesis in Butyricimonas faecihominis

Class: Cofactor biosynthesis. Proteins placed by automatic annotation (unreviewed entries).

Sub-pathway: FAD from FMN
Step 1 of 1: FAD synthase (EC 2.7.7.2); riboflavin kinase (EC 2.7.1.26). Genes: GGR14_002065 (A0A7W6HWH9)
  FMN + ATP + H(+) = FAD + diphosphate [RHEA:17237]
  riboflavin + ATP = FMN + ADP + H(+) [RHEA:14357]
